RNA processing > RNA 3'-end processing > mRNA polyadenylation > Cleavage Stimulatory Factor (CstF) complex > component ESP1
Cenchrus purpureus, MapMan bin assignment (PLAZA 5.0)

Identifier: 16.3.1.3.4
Parent bin: RNA processing > RNA 3'-end processing > mRNA polyadenylation > Cleavage Stimulatory Factor (CstF) complex

Genes assigned to this bin (2):
- GWHGAORA003557
- GWHGAORA038528
